# Lipid metabolism > lipid degradation > sphingolipid degradation

Organism: Secale cereale
Source: MapMan bin assignment (PLAZA 5.0)

Lipid metabolism > lipid degradation > sphingolipid degradation > glucosylceramidase (GCD) (8):
- GWHGASIY002090
- GWHGASIY002345
- GWHGASIY003665
- GWHGASIY016251
- GWHGASIY016252
- GWHGASIY018796
- GWHGASIY039554
- GWHGASIY039556

Lipid metabolism > lipid degradation > sphingolipid degradation > ceramidase activities (4):
- GWHGASIY018217
- GWHGASIY024072
- GWHGASIY015230
- GWHGASIY014199

Lipid metabolism > lipid degradation > sphingolipid degradation > sphingosine kinase (2):
GWHGASIY007775 GWHGASIY016194

Lipid metabolism > lipid degradation > sphingolipid degradation > sphingosine-1-phosphate lyase (2):
GWHGASIY013198, GWHGASIY013193

Identifier: 5.7.5
Parent bin: Lipid metabolism > lipid degradation
Child terms with annotated genes: Lipid metabolism > lipid degradation > sphingolipid degradation > glucosylceramidase (GCD) (8); Lipid metabolism > lipid degradation > sphingolipid degradation > ceramidase activities (4); Lipid metabolism > lipid degradation > sphingolipid degradation > sphingosine kinase (2); Lipid metabolism > lipid degradation > sphingolipid degradation > sphingosine-1-phosphate lyase (2)
